Pentose phosphate pathway in Streptomyces xanthii

Class: Carbohydrate degradation. Proteins placed by automatic annotation (unreviewed entries).

Sub-pathway: D-glyceraldehyde 3-phosphate and beta-D-fructose 6-phosphate from D-ribose 5-phosphate and D-xylulose 5-phosphate (non-oxidative stage)
Step 2 of 3: transaldolase (EC 2.2.1.2). Genes: tal (IAG42_27255, A0A7H1BDW3), tal (IAG42_28595, A0A7H1BEK9)
  D-sedoheptulose 7-phosphate + D-glyceraldehyde 3-phosphate = D-erythrose 4-phosphate + beta-D-fructose 6-phosphate [RHEA:17053]

Sub-pathway: D-ribulose 5-phosphate from D-glucose 6-phosphate (oxidative stage)
Step 1 of 3: glucose-6-phosphate dehydrogenase (NADP(+)) (EC 1.1.1.49); glucose-6-phosphate dehydrogenase [NAD(P)(+)] (EC 1.1.1.363). Genes: zwf (IAG42_27250, A0A7H1BDW2), zwf (IAG42_28600, A0A7H1BEL0), zwf (IAG42_33900, A0A7H1BHB2)
  D-glucose 6-phosphate + NADP(+) = 6-phospho-D-glucono-1,5-lactone + NADPH + H(+) [RHEA:15841]
Step 2 of 3: 6-phosphogluconolactonase (EC 3.1.1.31). Genes: pgl (IAG42_27240, A0A7H1BDW0)
  6-phospho-D-glucono-1,5-lactone + H2O = 6-phospho-D-gluconate + H(+) [RHEA:12556]
Step 3 of 3: phosphogluconate dehydrogenase (NADP(+)-dependent, decarboxylating) (EC 1.1.1.44). Genes: gndA (IAG42_04480, A0A7H1B2J9)
  6-phospho-D-gluconate + NADP(+) = D-ribulose 5-phosphate + CO2 + NADPH [RHEA:10116]
